# Glycine, serine and threonine metabolism - Astyanax mexicanus (Mexican tetra)
KEGG pathway amex00260
Organism: Astyanax mexicanus (Mexican tetra) (Eukaryotes > Animals > Fishes > Characiformes)
Genes are placed on KEGG's reference pathway by orthology. The organism may not use every step.
Class: Metabolism > Amino acid metabolism

Serine biosynthesis, glycerate-3P => serine (module M00020, complete in this genome)
1. 3-Phospho-D-glycerate <=> 3-Phosphonooxypyruvate. 3-Phospho-D-glycerate + NAD+ <=> 3-Phosphonooxypyruvate + NADH + H+ (R01513, EC 1.1.1.95). Catalysed by D-3-phosphoglycerate dehydrogenase / 2-oxoglutarate reductase: phgdh (103042539).
2. 3-Phosphonooxypyruvate <=> O-Phospho-L-serine. O-Phospho-L-serine + 2-Oxoglutarate <=> 3-Phosphonooxypyruvate + L-Glutamate (R04173, EC 2.6.1.52). Catalysed by phosphoserine aminotransferase: psat1 (103024605).
3. O-Phospho-L-serine => L-Serine. O-Phospho-L-serine + H2O <=> L-Serine + Orthophosphate (R00582, EC 3.1.3.3). Catalysed by phosphoserine phosphatase: psph (103041176).

Betaine biosynthesis, choline => betaine (module M00555, complete in this genome)
1. Choline => Betaine aldehyde. Choline + Acceptor <=> Betaine aldehyde + Reduced acceptor (R01025, EC 1.1.99.1). Catalysed by choline dehydrogenase: chdh (103039657).
2. Betaine aldehyde => Betaine. Betaine aldehyde + NAD+ + H2O <=> Betaine + NADH + 2 H+ (R02565, EC 1.2.1.8). Catalysed by aldehyde dehydrogenase family 7 member A1: aldh7a1 (103034062). Alternatively: Betaine aldehyde + NADP+ + H2O <=> Betaine + NADPH + 2 H+ (R02566, EC 1.2.1.8). Catalysed by aldehyde dehydrogenase family 7 member A1: aldh7a1.

Glycine cleavage system (module M00621, complete in this genome)
1. Glycine + Lipoylprotein <=> [Protein]-S8-aminomethyldihydrolipoyllysine + CO2 (R03425, EC 1.4.4.2). Catalysed by glycine cleavage system P protein (glycine dehydrogenase): gldc (103032063).
2. [Protein]-S8-aminomethyldihydrolipoyllysine + Tetrahydrofolate <=> Dihydrolipoylprotein + 5,10-Methylenetetrahydrofolate + Ammonia (R04125, EC 2.1.2.10). Catalysed by glycine cleavage system T protein (aminomethyltransferase): amt (103022813).
3. Dihydrolipoylprotein => Lipoylprotein. Dihydrolipoylprotein + NAD+ <=> Lipoylprotein + NADH + H+ (R03815, EC 1.8.1.4). Catalysed by dihydrolipoyl dehydrogenase: dldh (103031703).
4. From the substrate of step 2: Glycine + Tetrahydrofolate => Ammonia + 5,10-Methylenetetrahydrofolate. Glycine + Tetrahydrofolate + NAD+ <=> 5,10-Methylenetetrahydrofolate + Ammonia + CO2 + NADH + H+ (R01221, EC 1.4.1.27). Catalysed by glycine cleavage system P protein (glycine dehydrogenase): gldc; dihydrolipoyl dehydrogenase: dldh; glycine cleavage system T protein (aminomethyltransferase): amt; glycine cleavage system H protein: gcsha (103039075), gcshb (103043137).

Betaine metabolism, animals, betaine => glycine (module M00974, complete in this genome)
1. Betaine => N,N-Dimethylglycine. Betaine + L-Homocysteine <=> N,N-Dimethylglycine + L-Methionine (R02821, EC 2.1.1.5). Catalysed by betaine-homocysteine S-methyltransferase: bhmt (103034807).
2. N,N-Dimethylglycine => Sarcosine. N,N-Dimethylglycine + Tetrahydrofolate + Electron-transferring flavoprotein <=> Sarcosine + 5,10-Methylenetetrahydrofolate + Reduced electron-transferring flavoprotein (R01565, EC 1.5.8.4). Catalysed by dimethylglycine dehydrogenase: dmgdh (103034486).
3. Sarcosine => Glycine. Sarcosine + Tetrahydrofolate + Electron-transferring flavoprotein <=> Glycine + 5,10-Methylenetetrahydrofolate + Reduced electron-transferring flavoprotein (R00611, EC 1.5.8.3). Catalysed by sarcosine dehydrogenase: sardh (103038491).

Cysteine biosynthesis, homocysteine + serine => cysteine (module M00338, complete in this genome)
1. L-Serine + L-Homocysteine => L-Cystathionine. L-Serine + L-Homocysteine <=> L-Cystathionine + H2O (R01290, EC 4.2.1.22). Catalysed by cystathionine beta-synthase: cbsa (103027202), cbsb (103030674).
2. L-Cystathionine <=> L-Cysteine. L-Cystathionine + H2O <=> L-Cysteine + Ammonia + 2-Oxobutanoate (R01001, EC 4.4.1.1). Catalysed by cystathionine gamma-lyase: cth (103034904).

Creatine pathway (module M00047, complete in this genome)
1. L-Arginine => Guanidinoacetate. L-Arginine + Glycine <=> L-Ornithine + Guanidinoacetate (R00565, EC 2.1.4.1). Catalysed by glycine amidinotransferase: gatm (103044592).
2. Guanidinoacetate => Creatine. S-Adenosyl-L-methionine + Guanidinoacetate <=> S-Adenosyl-L-homocysteine + Creatine (R01883, EC 2.1.1.2). Catalysed by guanidinoacetate N-methyltransferase: gamt (103023041).
3. Creatine => Phosphocreatine. ATP + Creatine <=> ADP + Phosphocreatine (R01881, EC 2.7.3.2). Catalysed by creatine kinase: ckba (103021922), ckmt1 (103022288), ckmt2a (103024445), ckbb (103027016), ckmt2b (103038758); creatine kinase M-type: zgc:172076 (103031433), ckmb (103044128), ckma (103045415).
4. Phosphocreatine => Creatinine. Phosphocreatine <=> Creatinine + Orthophosphate (R07420). Non-enzymatic.

Betaine degradation, bacteria, betaine => pyruvate (module M00975, partly present)
1. Betaine => N,N-Dimethylglycine. Reaction R13016. No gene is listed for this step.
2. N,N-Dimethylglycine => Sarcosine. Reaction R01565 (dmgdh), as in step 2 of module M00974.
3. Sarcosine => Glycine. Sarcosine + H2O + Oxygen <=> Glycine + Formaldehyde + Hydrogen peroxide (R00610, EC 1.5.3.1). Catalysed by sarcosine oxidase / L-pipecolate oxidase: 103026319.
4. Glycine <=> L-Serine. 5,10-Methylenetetrahydrofolate + Glycine + H2O <=> Tetrahydrofolate + L-Serine (R00945, EC 2.1.2.1). Catalysed by glycine hydroxymethyltransferase: shmt1 (103034360), shmt2 (103047201).
5. L-Serine => Pyruvate. L-Serine <=> Pyruvate + Ammonia (R00220, EC 4.3.1.17, 4.3.1.19). Catalysed by threonine dehydratase: 103045242; L-serine/L-threonine ammonia-lyase: sdsl (103039254).

Further reactions
* L-Threonine <=> Glycine. L-Threonine <=> Glycine + Acetaldehyde (R00751, EC 4.1.2.48). Catalysed by threonine aldolase: tha1 (103045604).
* Glycine => Glyoxylate. Glycine + H2O + Oxygen <=> Glyoxylate + Ammonia + Hydrogen peroxide (R00366, EC 1.4.3.3). Catalysed by D-amino-acid oxidase: dao (103023242).
* Glycine <=> Sarcosine. S-Adenosyl-L-methionine + Glycine <=> S-Adenosyl-L-homocysteine + Sarcosine (R00367, EC 2.1.1.20). Catalysed by glycine N-methyltransferase: gnmt (103028138).
* Glycine <=> L-2-Amino-3-oxobutanoic acid. Acetyl-CoA + Glycine <=> CoA + L-2-Amino-3-oxobutanoic acid (R00371, EC 2.3.1.29). Catalysed by glycine C-acetyltransferase: gcat (103043864).
* Aminoacetone => Methylglyoxal. Aminoacetone + H2O + Oxygen <=> Methylglyoxal + Ammonia + Hydrogen peroxide (R02529, EC 1.4.3.21, 1.4.3.4). Catalysed by monoamine oxidase: maoa (103033722), si:ch211-127i16.2 (103039919); primary-amine oxidase: aoc2 (103033121).
* Glycine <=> Glyoxylate. Glycine + 2-Oxoglutarate <=> Glyoxylate + L-Glutamate (R00372, EC 2.6.1.44). Catalysed by alanine-glyoxylate transaminase / (R)-3-amino-2-methylpropionate-pyruvate transaminase: agxt2 (103047265); alanine-glyoxylate transaminase / serine-glyoxylate transaminase / serine-pyruvate transaminase: agxta (103022584), agxtb (103036651).
* Glycine => 5-Aminolevulinate. Succinyl-CoA + Glycine <=> 5-Aminolevulinate + CoA + CO2 (R00830, EC 2.3.1.37). Catalysed by 5-aminolevulinate synthase: alas1 (103038356), alas2 (125806067).
* Glycine <=> L-Allothreonine. L-Allothreonine <=> Glycine + Acetaldehyde (R06171, EC 4.1.2.48). Catalysed by threonine aldolase: tha1.
* L-Threonine => 2-Oxobutanoate. L-Threonine <=> 2-Oxobutanoate + Ammonia (R00996, EC 4.3.1.19). Catalysed by threonine dehydratase: 103045242; L-serine/L-threonine ammonia-lyase: sdsl.
* L-Threonine => L-2-Amino-3-oxobutanoic acid. L-Threonine + NAD+ <=> L-2-Amino-3-oxobutanoic acid + NADH + H+ (R01465, EC 1.1.1.103). Catalysed by threonine 3-dehydrogenase: tdh (103024478), tdh2 (103026256), 103040243.
* L-Serine <=> Hydroxypyruvate. L-Serine + Pyruvate <=> Hydroxypyruvate + L-Alanine (R00585, EC 2.6.1.51). Catalysed by alanine-glyoxylate transaminase / serine-glyoxylate transaminase / serine-pyruvate transaminase: agxta, agxtb.
* L-Serine <=> Glycine. L-Serine + Glyoxylate <=> Hydroxypyruvate + Glycine (R00588, EC 2.6.1.45). Catalysed by alanine-glyoxylate transaminase / serine-glyoxylate transaminase / serine-pyruvate transaminase: agxta, agxtb.
* D-Serine <=> Pyruvate. D-Serine <=> Pyruvate + Ammonia (R00221, EC 4.3.1.18). Catalysed by D-serine ammonia-lyase: zgc:162816 (103028050).
* L-Serine => L-Cysteine. L-Serine + Hydrogen sulfide <=> L-Cysteine + H2O (R00891, EC 4.2.1.22). Catalysed by cystathionine beta-synthase: cbsa, cbsb.
* D-Glycerate <=> Hydroxypyruvate. D-Glycerate + NAD+ <=> Hydroxypyruvate + NADH + H+ (R01388, EC 1.1.1.81). Catalysed by glyoxylate/hydroxypyruvate reductase: grhprb (103027682), grhpra (103046658).
* D-Glycerate <=> Hydroxypyruvate. D-Glycerate + NADP+ <=> Hydroxypyruvate + NADPH + H+ (R01392, EC 1.1.1.79, 1.1.1.81). Catalysed by glyoxylate/hydroxypyruvate reductase: grhprb, grhpra.
* D-Glycerate => 2-Phospho-D-glycerate. D-Glycerate + ATP <=> 2-Phospho-D-glycerate + ADP (R08572, EC 2.7.1.165). Catalysed by glycerate 2-kinase: glyctk (103036018).
* 2-Phospho-D-glycerate <=> 3-Phospho-D-glycerate (R01518, EC 5.4.2.11). Catalysed by 2,3-bisphosphoglycerate-dependent phosphoglycerate mutase: pgam2 (103021706), pgam1b (103022670), pgam1a (103038634); bisphosphoglycerate/phosphoglycerate mutase: bpgm (103029505).

Modules complete in this genome
* Serine biosynthesis, glycerate-3P => serine (M00020)
* Cysteine biosynthesis, homocysteine + serine => cysteine (M00338)
* Creatine pathway (M00047)
* Betaine biosynthesis, choline => betaine (M00555)
* Glycine cleavage system (M00621)
* Betaine metabolism, animals, betaine => glycine (M00974)
